Protein translocation > mitochondrion > inner mitochondrion membrane presequence-dependent insertion system > membrane insertase (Oxa1)
Elaeis guineensis, MapMan bin assignment (PLAZA 5.0)

Identifier: 23.2.5.1
Parent bin: Protein translocation > mitochondrion > inner mitochondrion membrane presequence-dependent insertion system

Genes assigned to this bin (1):
- p5.00_sc00016_p0142
